Fatty acid biosynthesis in Gilliamella intestini

Class: Lipid metabolism. Proteins placed by automatic annotation (unreviewed entries).

Member: enoyl-[acyl-carrier-protein] reductase (NADH) (EC 1.3.1.9). Genes: GA0061080_101715 (A0A1C4B549)
  a 2,3-saturated acyl-[ACP] + NAD(+) = a (2E)-enoyl-[ACP] + NADH + H(+) [RHEA:10240]
Member: beta-ketoacyl-[acyl-carrier-protein] synthase III (EC 2.3.1.180). Genes: fabH (GA0061080_10445, A0A1C4CNF1)
  malonyl-[ACP] + acetyl-CoA + H(+) = 3-oxobutanoyl-[ACP] + CO2 + CoA [RHEA:12080]
Member: 3-hydroxyacyl-[acyl-carrier-protein] dehydratase (EC 4.2.1.59); trans-2-decenoyl-[acyl-carrier-protein] isomerase (EC 5.3.3.14). Genes: fabA (GA0061080_101319, A0A1C4AR21)
  a (3R)-hydroxyacyl-[ACP] = a (2E)-enoyl-[ACP] + H2O [RHEA:13097]
  (3R)-hydroxydecanoyl-[ACP] = (2E)-decenoyl-[ACP] + H2O [RHEA:41860]
  (2E)-decenoyl-[ACP] = (3Z)-decenoyl-[ACP] [RHEA:23568]
Member: 3-oxoacyl-[acyl-carrier-protein] reductase (EC 1.1.1.100). Genes: GA0061080_10447 (A0A1C4CNM2)
  a (3R)-hydroxyacyl-[ACP] + NADP(+) = a 3-oxoacyl-[ACP] + NADPH + H(+) [RHEA:17397]
Member: beta-ketoacyl-[acyl-carrier-protein] synthase I (EC 2.3.1.41). Genes: GA0061080_100165 (A0A1C3YSA2)
  a fatty acyl-[ACP] + malonyl-[ACP] + H(+) = a 3-oxoacyl-[ACP] + holo-[ACP] + CO2 [RHEA:22836]
  (3Z)-decenoyl-[ACP] + malonyl-[ACP] + H(+) = 3-oxo-(5Z)-dodecenoyl-[ACP] + holo-[ACP] + CO2 [RHEA:54940]
Member: beta-ketoacyl-[acyl-carrier-protein] synthase I (EC 2.3.1.41); beta-ketoacyl-[acyl-carrier-protein] synthase II (EC 2.3.1.179). Genes: GA0061080_10449 (A0A1C4CNJ3)
  a fatty acyl-[ACP] + malonyl-[ACP] + H(+) = a 3-oxoacyl-[ACP] + holo-[ACP] + CO2 [RHEA:22836]
  (9Z)-hexadecenoyl-[ACP] + malonyl-[ACP] + H(+) = 3-oxo-(11Z)-octadecenoyl-[ACP] + holo-[ACP] + CO2 [RHEA:55040]
Other members. Genes: GA0061080_100127 (A0A1C3YQU1), acpP (GA0061080_10448, A0A1C4CNR0)
